# Dph1
Organism: Mus musculus (translated from human by orthology)
Evidence: text mining, prediction, high-throughput screens or automatic expansion of pathway diagrams; not curated as such by hand
Identifier: Q5NCQ5
Protein name: 2-(3-amino-3-carboxypropyl)histidine synthase subunit 1

Text-mined or predicted regulation:
- Transcription factors without a cited paper, each regulates transcription of Dph1: Ctcf, E2f1, Ets1, Mitf, Spi1, Tfap2c [PAZAR, DoRothEA confidence D]; Egr1 [ENCODE-proximal, PAZAR, DoRothEA confidence D]; Mxi1 [ReMap, DoRothEA confidence D]; Sin3a, Srf [ENCODE-proximal]